EMBL GEMs Haloplasma contractile SSD 17B: genome-scale metabolic model of Haloplasma contractile SSD 17B
Built automatically with CarveMe from the RefSeq genome (Machado et al. 2018, PMID 30192979).

The model has 1209 reactions, 918 metabolites and 519 genes. Metabolites by compartment: cytosol 676, extracellular space 133, periplasm 109.
The model file names no subsystems; reactions are grouped by the subsystem or pathway that their identifiers have in BiGG, VMH, KEGG or MetaCyc, so a group may be only a fragment of its pathway.

Subsystems (reactions, genes):
- Exchange and demand reactions: 134, 0
- Glycerophospholipid metabolism: 116, 14
- Cell Envelope Biosynthesis: 103, 32
- Transport: 82, 68
- Cofactor and Prosthetic Group Biosynthesis: 78, 58
- Nucleotide Salvage Pathway: 77, 44
- Transport, Inner Membrane: 71, 19
- Alternate Carbon Metabolism: 65, 54
- Membrane Lipid Metabolism: 39, 13
- Transport, extracellular: 33, 14
- Inorganic Ion Transport and Metabolism: 24, 17
- Methionine Metabolism: 20, 8
- Transport, Outer Membrane Porin: 20, 1
- Glycolysis / Gluconeogenesis: 18, 26
- Amino acids and related molecules: 17, 13
- Reactions with no subsystem: 16, 12
- Tyrosine, Tryptophan, and Phenylalanine Metabolism: 15, 21
- Threonine and Lysine Metabolism: 14, 16
- Cysteine Metabolism: 13, 15
- Murein Recycling: 12, 8
- Arginine and proline metabolism: 12, 9
- Histidine metabolism: 12, 13
- Pentose phosphate pathway: 12, 9
- Purine and Pyrimidine Biosynthesis: 10, 9
- Membrane Metabolism: 9, 0
- Pyruvate metabolism: 8, 8
- Glycine and Serine Metabolism: 8, 10
- Folate Metabolism: 8, 5
- Carbohydrates and related molecules: 7, 5
- Aromatic Compounds Degradation, B Ketoadipate pathway: 6, 1
- Alanine and Aspartate Metabolism: 6, 6
- Nucleotides and nucleic acids: 6, 2
- Valine, leucine, and isoleucine metabolism: 5, 2
- Energy Metabolism: 5, 7
- NAD Metabolism: 5, 4
- Lipids: 4, 1
- Citric Acid Cycle: 4, 7
- Pyrimidine metabolism: 4, 3
- Galactose metabolism: 4, 3
- Anaplerotic Reactions: 4, 2
- Lysine biosynthesis: 3, 2
- Nucleotide Metabolism: 3, 3
- Amino Acid Metabolism: 3, 2
- Methylglyoxal Metabolism: 3, 5
- Starch metabolism: 3, 2
- Starch and sucrose metabolism: 3, 4
- Butanoate metabolism: 3, 4
- Oxidative Phosphorylation: 3, 7
- Membrane bioenergetics: 3, 2
- Fatty Acid Metabolism: 3, 0
- Glycine, serine, alanine, and threonine metabolism: 3, 2
- Central Metabolism: 3, 3
- Murein Biosynthesis: 3, 3
- PHAs Metabolism: 2, 0
- Fatty Acid Degradation: 2, 1
- Vitamins and Cofactor Biosynthesis: 2, 1
- Alanine, aspartate and glutamate metabolism: 2, 2
- Aromatic Compound degradation: 2, 0
- Secondary transporters: 2, 0
- Purine metabolism: 2, 1
- Riboflavin metabolism: 2, 2
- Polyprenyl Metabolism: 2, 1
- Phosphate and sulfur: 2, 0
- Glutamate metabolism: 2, 3
- Glucan Metabolism: 2, 2
- Glyoxylate and dicarboxylate metabolism: 2, 2
- Laminarine Metabolism: 2, 2
- Biomass and maintenance functions: 2, 4
- Xylan Metabolism: 2, 1
- Benzoate degradation: 1, 1
- Vitamins & Cofactor Biosynthesis: 1, 2
- Nucleotides: 1, 1
- IMP Biosynthesis: 1, 0
- Glycerolipid metabolism: 1, 1
- beta-Alanine metabolism: 1, 0
- ATP-driven transport: 1, 3
- Alternate Carbon and Nitrogen source, Amines and Polyamines Metabolism: 1, 0
- Nitrogen metabolism: 1, 1
- Other Amino Acid Metabolism: 1, 1
- Other function: 1, 1
- Fatty acid synthesis: 1, 0
- Fructose and mannose metabolism: 1, 1
- Glyoxylate Metabolism: 1, 1
- Glycogen Metabolism: 1, 1
- Calvin cycle/Pentose phosphate pathway: 1, 0
- Glutathione metabolism: 1, 1
- Nitrite metabolism: 1, 1
- Transport, Outer Membrane: 1, 1
- Channel-type facilitator: 1, 1
- Inositol Metabolism: 1, 0
- Nicotinate and nicotinamide metabolism: 1, 1
- Nitrate Reduction Pathway: 1, 0
- Photorespiration/Glyoxylate Degredation: 1, 1
- Aromatic Acid Breakdown: 1, 1
- Propanoate metabolism: 1, 0
- Alternate Carbon source: 1, 0
- Lipopolysaccharide biosynthesis: 1, 1
- Cofactor and Prosthetic Group Metabolism: 1, 4
- Thiamine metabolism: 1, 0
- Sulfur metabolism: 1, 0
- Aminosugar metabolism: 1, 2

Biomass reaction Biomass reaction: 0.000215957 10-Formyltetrahydrofolate + 0.497466 L-Alanine + 0.000215957 S-Adenosyl-L-methionine + 0.286451 L-Arginine + 0.233442 L-Asparagine + 0.233442 L-Aspartate + 52.4155 ATP + 0.00504062 Calcium + 0.00504062 Chloride + 0.000557809 Coenzyme A + 9.68419e-05 Co2+ + 0.129292 CTP + 0.000686609 Cu2+ + 0.0886878 L-Cysteine + 0.0253397 DATP + 0.0261638 DCTP + 0.0261638 DGTP + 0.0253397 DTTP + 0.000215957 Flavin adenine dinucleotide oxidized + 0.00650293 Fe2+ + 0.00756142 Fe3+ + 0.254849 L-Glutamine + 0.254849 L-Glutamate + 0.59329 Glycine + 0.208303 GTP + 47.0666 H2O + 0.0917461 L-Histidine + 0.281354 L-Isoleucine + 0.189029 Potassium + 0.436303 L-Leucine + 0.332324 L-Lysine + 0.148832 L-Methionine + 0.00840103 Magnesium + 0.000215957 5,10-Methylenetetrahydrofolate + 0.000669178 Mn2+ + 9.68419e-05 Menaquinol 8 + 0.00177318 Nicotinamide adenine dinucleotide + 0.000432883 Nicotinamide adenine dinucleotide phosphate + 0.179414 L-Phenylalanine + 0.214074 L-Proline + 0.000215957 Pyridoxal 5'-phosphate + 0.000215957 Riboflavin + 0.208977 L-Serine + 0.004201 Sulfate + 0.000215957 5,6,7,8-Tetrahydrofolate + 0.000215957 Thiamine diphosphate + 0.245675 L-Threonine + 0.0550478 L-Tryptophan + 0.133541 L-Tyrosine + 0.0968419 Undecaprenyl-diphospho-N-acetylmuramoyl-(N-acetylglucosamine)-L-ala-D-glu-meso-2,6-diaminopimeloyl-D-ala-D-ala + 0.139553 UTP + 0.409798 L-Valine + 0.000330231 Zinc => 52.2462 ADP + 52.2462 H+ + 52.242 Phosphate + 0.749462 Diphosphate